Organism: Tomitella fengzijianii HY188, genome GCF_007559025.1 (Actinomycetota); 7 of 9 orthologous groups of one pathway present.

- NadB, Aspartate oxidase (COG0029; EC 1.4.3.16): FO059_RS01500 (WP_143905765.1, 509 aa), FO059_RS11565 (WP_143908923.1, 562 aa)
  L-aspartate + O2 = iminosuccinate + H2O2
- NadA, Quinolinate synthase (COG0379; EC 2.5.1.72): FO059_RS11570 (WP_143908925.1, 350 aa)
  iminosuccinate + dihydroxyacetone phosphate = quinolinate + phosphate + 2 H2O + H(+)
- NadC, Nicotinate-nucleotide pyrophosphorylase (COG0157; EC 2.4.2.19): FO059_RS11560 (WP_143910692.1, 292 aa)
  nicotinate beta-D-ribonucleotide + CO2 + diphosphate = quinolinate + 5-phospho-alpha-D-ribose 1-diphosphate + 2 H(+)
- PncB, Nicotinate phosphoribosyltransferase (COG1488; EC 6.3.4.21): FO059_RS13390 (WP_268892834.1, 449 aa)
  5-phospho-alpha-D-ribose 1-diphosphate + nicotinate + ATP + H2O = nicotinate beta-D-ribonucleotide + ADP + phosphate + diphosphate
- NadD, Nicotinate mononucleotide adenylyltransferase (COG1057; EC 2.7.7.18): FO059_RS12815 (WP_143909314.1, 239 aa)
  nicotinate beta-D-ribonucleotide + ATP + H(+) = deamido-NAD(+) + diphosphate
- NadE, NAD+ synthase (COG0171; EC 6.3.1.5): FO059_RS13475 (WP_143909512.1, 296 aa)
  deamido-NAD(+) + NH4(+) + ATP = AMP + diphosphate + NAD(+) + H(+)
- PncC, Nicotinamide mononucleotide deamidase (COG1546; EC 3.5.1.42): FO059_RS10345 (WP_233266943.1, 187 aa)
  beta-nicotinamide D-ribonucleotide + H2O = nicotinate beta-D-ribonucleotide + NH4(+)
Not found in this genome: NadR (COG1056), NadR3 (COG3172)

Pathway or system: NAD biosynthesis.
